Dimethylallyl diphosphate biosynthesis in Lachnoclostridium phytofermentans ISDg

Class: Isoprenoid biosynthesis. Proteins placed by automatic annotation (unreviewed entries).

Sub-pathway: dimethylallyl diphosphate from (2E)-4-hydroxy-3-methylbutenyl diphosphate
Step 1 of 1: 4-hydroxy-3-methylbut-2-enyl diphosphate reductase (EC 1.17.7.4). Genes: ispH (Cphy_2449, A9KLR6)
  dimethylallyl diphosphate + 2 oxidized [2Fe-2S]-[ferredoxin] + H2O = (2E)-4-hydroxy-3-methylbut-2-enyl diphosphate + 2 reduced [2Fe-2S]-[ferredoxin] + 2 H(+) [RHEA:24825]
  isopentenyl diphosphate + 2 oxidized [2Fe-2S]-[ferredoxin] + H2O = (2E)-4-hydroxy-3-methylbut-2-enyl diphosphate + 2 reduced [2Fe-2S]-[ferredoxin] + 2 H(+) [RHEA:24488]
